A KEGG organism pathway
Organism: Halococcus dombrowskii (Prokaryotes > Archaea > Methanobacteriota > Halococcus)
Derived from the reference map by orthology, which does not show that the pathway is active here.

Reaction sequence 1
Step 1: D-Glucose 1-phosphate => dTDP-glucose. dTTP + D-Glucose 1-phosphate <=> Diphosphate + dTDP-glucose (R02328, EC 2.7.7.24). Catalysed by glucose-1-phosphate thymidylyltransferase: MUK72_01525, MUK72_01550, MUK72_12620, MUK72_14120; UDP-N-acetylglucosamine diphosphorylase / glucose-1-phosphate thymidylyltransferase / UDP-N-acetylgalactosamine diphosphorylase / glucosamine-1-phosphate N-acetyltransferase / galactosamine-1-phosphate N-acetyltransferase: MUK72_04425.
Step 2: dTDP-glucose => dTDP-4-oxo-6-deoxy-D-glucose. dTDP-glucose <=> dTDP-4-oxo-6-deoxy-D-glucose + H2O (R06513, EC 4.2.1.46). Catalysed by dTDP-glucose 4,6-dehydratase: rfbB (MUK72_14110).
Step 3: dTDP-4-oxo-6-deoxy-D-glucose <=> dTDP-4-dehydro-beta-L-rhamnose (R06514, EC 5.1.3.13). Catalysed by dTDP-4-dehydrorhamnose 3,5-epimerase: MUK72_14105.
Step 4: dTDP-4-dehydro-beta-L-rhamnose => dTDP-L-rhamnose. dTDP-L-rhamnose + NADP+ <=> dTDP-4-dehydro-beta-L-rhamnose + NADPH + H+ (R02777, EC 1.1.1.133). Catalysed by dTDP-4-dehydrorhamnose reductase: MUK72_14115.

Further reactions
- D-Glucose 1-phosphate <=> D-Glucose 6-phosphate (R08639, EC 5.4.2.2). Catalysed by phosphomannomutase / phosphoglucomutase: glmM (MUK72_02800).
- D-Glucose 6-phosphate <=> 1D-myo-Inositol 3-phosphate (R07324, EC 5.5.1.4). Catalysed by myo-inositol-1-phosphate synthase: MUK72_09680.
- 1D-myo-Inositol 3-phosphate => myo-Inositol. 1D-myo-Inositol 3-phosphate + H2O <=> myo-Inositol + Orthophosphate (R01187, EC 3.1.3.25). Catalysed by myo-inositol-1(or 4)-monophosphatase: MUK72_05765.
- D-Glucose => D-Glucose 6-phosphate. ATP + D-Glucose <=> ADP + D-Glucose 6-phosphate (R00299, EC 2.7.1.2). Catalysed by glucokinase: MUK72_05470.

Compounds on the reference map, across all species
D-Glucose; D-Glucose 6-phosphate; D-Glucose 1-phosphate; myo-Inositol; Streptomycin; dTDP-4-dehydro-beta-L-rhamnose; 2,4,6/3,5-Pentahydroxycyclohexanone; dTDP-glucose; Streptidine 6-phosphate; Streptomycin 6-phosphate; 1-Amino-1-deoxy-scyllo-inositol; Dihydrostreptomycin 6-phosphate; 1-Amino-1-deoxy-scyllo-inositol 4-phosphate; 1-Guanidino-1-deoxy-scyllo-inositol 4-phosphate; 1D-1-Guanidino-3-amino-1,3-dideoxy-scyllo-inositol; dTDP-L-rhamnose; dTDP-L-dihydrostreptose; 1D-myo-Inositol 3-phosphate; 1-Guanidino-1-deoxy-scyllo-inositol; 1D-1-Guanidino-1-deoxy-3-dehydro-scyllo-inositol; O-(1->4)-alpha-L-Dihydrostreptosyl-streptidine 6-phosphate; NDP-N-methyl-L-glucosamine; N1-Amidinostreptamine 6-phosphate; dTDP-4-oxo-6-deoxy-D-glucose

Name of this pathway: Streptomycin biosynthesis - Halococcus dombrowskii
KEGG pathway hdo00521
Class: Metabolism > Biosynthesis of other secondary metabolites

Streptomycin is an aminocyclitol-aminoglycoside antibiotic produced by Streptomyces griseus. Streptomycin consists of aminocyclitol (streptidine), 6-deoxyhexose (streptose), and N-methyl-L-glucosamine moieties, which are formed by independent biosynthetic pathways. All of the moieties are derived from D-glucose. The streptidine moiety is synthesized via myo-inositol, which is then oxidized at C-1 and transaminated to give scyllo-inosamine. After phosphorylation, the compound is transamidinated by arginine. The same procedure is repeated at the C-3 position. The streptose moiety is made from D-glucose via a dTDP-glucose pathway. The exact biosynthetic route for the N-methyl-L-glucosamine moiety is unknown, though the biosynthetic gene cluster have been proposed.

Modules complete in this genome
- dTDP-L-Rha biosynthesis, Glc-1P => dTDP-L-Rha (M00793)

Related pathways
- Polyketide sugar unit biosynthesis
